Pathway: Biotin metabolism - Necator americanus (New World hookworm)
KEGG pathway nai00780
Organism: Necator americanus (New World hookworm) (Eukaryotes > Animals > other Ecdysozoa > Nematodes)
Genes are placed on KEGG's reference pathway by orthology. The organism may not use every step.
Class: Metabolism > Metabolism of cofactors and vitamins

Reactions
Malonyl-[acp] methyl ester => 3-Ketoglutaryl-[acp] methyl ester. Malonyl-[acp] methyl ester + Malonyl-[acyl-carrier protein] <=> 3-Ketoglutaryl-[acp] methyl ester + CO2 + Acyl-carrier protein (R10115, EC 2.3.1.179). Catalysed by 3-oxoacyl-[acyl-carrier-protein] synthase II: NECAME_00986.
Glutaryl-[acp] methyl ester => 3-Ketopimeloyl-[acp] methyl ester. Glutaryl-[acp] methyl ester + Malonyl-[acyl-carrier protein] <=> 3-Ketopimeloyl-[acp] methyl ester + CO2 + Acyl-carrier protein (R10119, EC 2.3.1.179). Catalysed by 3-oxoacyl-[acyl-carrier-protein] synthase II: NECAME_00986.
Biotin => Biotinyl-5'-AMP. ATP + Biotin <=> Diphosphate + Biotinyl-5'-AMP (R01074, EC 6.3.4.10, 6.3.4.11, 6.3.4.15, 6.3.4.9). Catalysed by biotin---protein ligase: NECAME_13444.
Biotinyl-5'-AMP => Holo-[carboxylase]. Biotinyl-5'-AMP + Apo-[carboxylase] <=> AMP + Holo-[carboxylase] (R05145, EC 6.3.4.10, 6.3.4.11, 6.3.4.15, 6.3.4.9). Catalysed by biotin---protein ligase: NECAME_13444.
